EMBL GEMs Orenia marismortui DSM 5156: Exchange and demand reactions
Organism: Orenia marismortui DSM 5156
154 reactions.

Boundary reactions, extracellular space, both ways: D-Glucose; H2O; 1,4-alpha-D-glucan; H+; 2 Hydroxymethyl phenol; 2-Phosphoglycolate; L-Leucine; 3'-AMP; 3'-cmp; 3'-GMP; L-alanine-D-glutamate-meso-2,6-diaminoheptanedioate; 3'-UMP; 4-Aminobenzoate; L-Alanine; Chloride; 5-Methylthio-D-ribose; Dextrin; L-Arabinose; 4-Aminobutanoate; Acetaldehyde; Acetate; Choline; Phosphate; Riboflavin; Ammonium; Adenine; L-Malate; L-Cysteine; D-Alanine; Glycine; L-Serine; L-Arginine; Cys-Gly; Maltose; Maltotriose; Starch n=1200 repeat units (300 repeat units amylose, 900 repeat units amylopectin, corresponds to potatoe starch); Amylose (n=300 repeat units, alpha-1,4-glc); N-Acetyl-D-glucosamine(anhydrous)N-Acetylmuramic acid; Fe3+; Arbutin; L-Aspartate; Arsenite; Arsenate; Potassium; L-Proline; Beta-Alanine; Cellobiose; Methanol; Alpha Methyl D glucoside; Beta Methylglucoside; Butyrate (n-C4:0); Benzoate; Calcium; Magnesium; Mn2+; Co2+; Zinc; Succinate; Formate; Oxalate; CO2; Carbon monoxide; Cu2+; O2; L-Glutamate; Cytidine; Deoxycytidine; Deoxyribose; D-Serine; Phosphoethanolamine KDO(2)-lipid (A); Ethanolamine; Ethanol; H2; Fe2+; Enterochelin; Fe-enterobactin; D-Fructose; Fumarate; D-Galactose; Reduced glutathione; D-Glucuronate; Beta-1,3/1,4-glucan (Barley, n=6, Glc beta1->3,4 Glc); Beta-1,3/1,4-glucan (Barley, n=4, Glc beta1->3,4 Glc); Glycine betaine; Glycogen (n=1500 repeat units) (glc alpha 1,4/6 glc); Glycerol; 4-Amino-4-deoxy-L-arabinose modified core oligosaccharide lipid A (G. metallireducens, variant 1); 4-Amino-4-deoxy-L-arabinose modified core oligosaccharide lipid A (G. metallireducens, variant 2); Oxidized glutathione; Hydrogen peroxide; Guanine; Hydrogen sulfide; Protoheme; 4-Hydroxyphenylacetate; Hydroquinone; Hypoxanthine; Taurine; Indole 3 acetaldehyde; L-Isoleucine; KDO(2)-lipid IV(A); Lactose; L-Lactate; Laminaribiose; Laminarin (n=30 repeat units, beta -1,3 glc); Maltohexaose; Maltotetraose; D-Mannose; Two linked disacharide pentapeptide murein units (uncrosslinked, middle of chain); Two disacharide linked murein units, pentapeptide crosslinked tetrapeptide (A2pm->D-ala) (middle of chain); Three disacharide linked murein units (pentapeptide crosslinked tetrapeptide (A2pm->D-ala) tetrapeptide corsslinked tetrapeptide (A2pm->D-ala)) (middle of chain); Two disacharide linked murein units, tetrapeptide corsslinked tetrapeptide (A2pm->D-ala) (middle of chain); Three disacharide linked murein units (tetrapeptide crosslinked tetrapeptide (A2pm->D-ala) & tetrapeptide corsslinked tetrapeptide (A2pm->D-ala)) (middle of chain); Two linked disacharide pentapeptide and tetrapeptide murein units (uncrosslinked, middle of chain); Two linked disacharide tetrapeptide murein units (uncrosslinked, middle of chain); Two linked disacharide tetrapeptide and tripeptide murein units (uncrosslinked, middle of chain); Two linked disacharide pentapeptide and tripeptide murein units (uncrosslinked, middle of chain); Melibiose; L-Methionine; Undecaprenyl diphosphate; Methanesulfonate; Nitrite; Nitrate; Nitric oxide; Uridine; Undecaprenyl diphosphate galactose-rhamnose-mannose-abequose-acetyl; Phenylacetic acid; Propionate (n-C3:0); Putrescine; Pullulan (n=1200 repeat units, alpha-1,4 and alph-1,6 bounds); Pyruvate; Sulfate; L-Tryptophan; L-Valine; Raffinose; Spermidine; Urea; D-Ribose; Salicin; Sulfite; Sulfur; Sucrose; Thiamin; Thymidine; Toluene; Trehalose; Thiosulfate; Undecaprenyl phosphate; Uracil; Xanthine.
Boundary reactions, cytosol, leaves the system: P-Cresol; 4-Hydroxy-benzyl alcohol; 5'-deoxyribose; 4-hydroxy-5-methyl-3(2H)-furanone; Siroheme.